Organism: Hordeum vulgare subsp. vulgare
Source: BarleyCyc enzyme list, placed on PMN pathways by enzyme name (computationally predicted pathway/genome database)

Steps:
1. L-glutamine + 2-oxoglutarate + NADH + H+ => 2 L-glutamate + NAD+ (EC 1.4.1.14)
   enzyme: glutamate synthase, encoded by HORVU.MOREX.r3.3HG0280530

Genes (1): HORVU.MOREX.r3.3HG0280530

This is the pathway L-glutamate biosynthesis IV

Identifier: GLUGLNSYN-PWY
Synonyms: L-glutamate biosynthesis from L-glutamine
Pathway class: L-glutamate Biosynthesis
Part of: ammonia assimilation cycle I
Linked pathways: L-glutamine -> L-glutamine biosynthesis I
Evidence in the reference record: author statement, computational

Summary (from the reference record of this pathway):
Glutamate synthase (glutamine-oxoglutarate aminotransferase, GOGAT) is an important enzyme involved in ammonia (nitrogen) assimilation. Arabidopsis, like many other plants, has both NADH-dependent and Ferredoxin-dependent GOGAT (Fd-GOGAT). The ferredoxin-dependent GOGAT is the predominant form found in Arabidopsis (glutamate biosynthesis V).
